Pathway: Efferocytosis - Treponema peruense
KEGG pathway tper04148
Organism: Treponema peruense (Prokaryotes > Bacteria > Spirochaetota > Treponema)
Genes are placed on KEGG's reference pathway by orthology. The organism may not use every step.
Class: Cellular Processes > Transport and catabolism

## Genes
  rocF (IWA51_00080): arginase [K01476; EC 3.5.3.1]
  IWA51_11240: type III PLP-dependent enzyme [K01581; EC 4.1.1.17]
